A KEGG organism pathway
Organism: Aetokthonos hydrillicola Thurmond2011 Thurmond2011 (Prokaryotes > Bacteria > Cyanobacteriota > Nostocales)
Derived from the reference map by orthology, which does not show that the pathway is active here.
Only part of this genome's gene assignments is listed here.

[Reactions]
Acetate => Acetyl-CoA. ATP + Acetate + CoA <=> AMP + Diphosphate + Acetyl-CoA (R00235, EC 6.2.1.1). Catalysed by acetyl-CoA synthetase: acs (G7B40_019925).

This pathway is Glycolysis / Gluconeogenesis - Aetokthonos hydrillicola Thurmond2011 Thurmond2011.
KEGG pathway ahyd00010
Class: Metabolism > Carbohydrate metabolism
